# Peptidoglycan biosynthesis - Humibacter sp. BT305
KEGG pathway hum00550
Organism: Humibacter sp. BT305 (Prokaryotes > Bacteria > Actinomycetota > Humibacter)
Derived from the reference map by orthology, which does not show that the pathway is active here.
Class: Metabolism > Glycan biosynthesis and metabolism

## Reactions
UDP-N-acetyl-alpha-D-glucosamine => UDP-N-acetyl-3-(1-carboxyvinyl)-D-glucosamine. Phosphoenolpyruvate + UDP-N-acetyl-alpha-D-glucosamine <=> UDP-N-acetyl-3-(1-carboxyvinyl)-D-glucosamine + Orthophosphate (R00660, EC 2.5.1.7). Catalysed by UDP-N-acetylglucosamine 1-carboxyvinyltransferase: murA (DVJ78_08900).
UDP-N-acetyl-3-(1-carboxyvinyl)-D-glucosamine => UDP-N-acetylmuramate. UDP-N-acetylmuramate + NAD+ <=> UDP-N-acetyl-3-(1-carboxyvinyl)-D-glucosamine + NADH + H+ (R03191, EC 1.3.1.98). Catalysed by UDP-N-acetylmuramate dehydrogenase: DVJ78_06555.
UDP-N-acetylmuramate => UDP-N-acetylmuramoyl-L-alanine. ATP + UDP-N-acetylmuramate + L-Alanine <=> ADP + Orthophosphate + UDP-N-acetylmuramoyl-L-alanine (R03193, EC 6.3.2.8). Catalysed by UDP-N-acetylmuramate--alanine ligase: murC (DVJ78_12930).
UDP-N-acetylmuramoyl-L-alanine => UDP-N-acetylmuramoyl-L-alanyl-D-glutamate. ATP + UDP-N-acetylmuramoyl-L-alanine + D-Glutamate <=> ADP + Orthophosphate + UDP-N-acetylmuramoyl-L-alanyl-D-glutamate (R02783, EC 6.3.2.9). Catalysed by UDP-N-acetylmuramoylalanine--D-glutamate ligase: DVJ78_12945.
UDP-N-acetylmuramoyl-L-alanyl-gamma-D-glutamyl-L-lysine + D-Alanyl-D-alanine => UDPMurNAc(oyl-L-Ala-D-gamma-Glu-L-Lys-D-Ala-D-Ala). ATP + UDP-N-acetylmuramoyl-L-alanyl-gamma-D-glutamyl-L-lysine + D-Alanyl-D-alanine <=> ADP + Orthophosphate + UDPMurNAc(oyl-L-Ala-D-gamma-Glu-L-Lys-D-Ala-D-Ala) (R04573, EC 6.3.2.10). Catalysed by UDP-N-acetylmuramoyl-tripeptide--D-alanyl-D-alanine ligase: DVJ78_12955.
UDPMurNAc(oyl-L-Ala-D-gamma-Glu-L-Lys-D-Ala-D-Ala) + di-trans,poly-cis-Undecaprenyl phosphate => MurAc(oyl-L-Ala-D-gamma-Glu-L-Lys-D-Ala-D-Ala)-diphospho-undecaprenol. UDPMurNAc(oyl-L-Ala-D-gamma-Glu-L-Lys-D-Ala-D-Ala) + di-trans,poly-cis-Undecaprenyl phosphate <=> UMP + MurAc(oyl-L-Ala-D-gamma-Glu-L-Lys-D-Ala-D-Ala)-diphospho-undecaprenol (R05629, EC 2.7.8.13). Catalysed by phospho-N-acetylmuramoyl-pentapeptide-transferase: DVJ78_12950.
MurAc(oyl-L-Ala-D-gamma-Glu-L-Lys-D-Ala-D-Ala)-diphospho-undecaprenol => Undecaprenyl-diphospho-N-acetylmuramoyl-(N-acetylglucosamine)-L-alanyl-gamma-D-glutamyl-L-lysyl-D-alanyl-D-alanine. MurAc(oyl-L-Ala-D-gamma-Glu-L-Lys-D-Ala-D-Ala)-diphospho-undecaprenol + UDP-N-acetyl-alpha-D-glucosamine <=> Undecaprenyl-diphospho-N-acetylmuramoyl-(N-acetylglucosamine)-L-alanyl-gamma-D-glutamyl-L-lysyl-D-alanyl-D-alanine + UDP (R05662, EC 2.4.1.227). Catalysed by UDP-N-acetylglucosamine--N-acetylmuramyl-(pentapeptide) pyrophosphoryl-undecaprenol N-acetylglucosamine transferase: DVJ78_12935.
Undecaprenyl-diphospho-N-acetylmuramoyl-(N-acetylglucosamine)-L-alanyl-gamma-D-glutamyl-L-lysyl-D-alanyl-D-alanine => Undecaprenyl-diphospho-N-acetylmuramoyl-(N-acetylglucosamine)-L-alanyl-D-isoglutaminyl-L-lysyl-D-alanyl-D-alanine. ATP + Undecaprenyl-diphospho-N-acetylmuramoyl-(N-acetylglucosamine)-L-alanyl-gamma-D-glutamyl-L-lysyl-D-alanyl-D-alanine + Ammonia <=> ADP + Orthophosphate + Undecaprenyl-diphospho-N-acetylmuramoyl-(N-acetylglucosamine)-L-alanyl-D-isoglutaminyl-L-lysyl-D-alanyl-D-alanine (R05030, EC 6.3.5.13). Catalysed by lipid II isoglutaminyl synthase (glutamine-hydrolysing): DVJ78_11165.
UDP-N-acetylmuramoyl-L-alanyl-D-glutamate => UDP-N-acetylmuramoyl-L-alanyl-gamma-D-glutamyl-meso-2,6-diaminopimelate. ATP + UDP-N-acetylmuramoyl-L-alanyl-D-glutamate + meso-2,6-Diaminoheptanedioate <=> ADP + Orthophosphate + UDP-N-acetylmuramoyl-L-alanyl-gamma-D-glutamyl-meso-2,6-diaminopimelate (R02788, EC 6.3.2.13). Catalysed by UDP-N-acetylmuramoyl-L-alanyl-D-glutamate--2,6-diaminopimelate ligase: DVJ78_12960.
UDP-N-acetylmuramoyl-L-alanyl-gamma-D-glutamyl-meso-2,6-diaminopimelate + D-Alanyl-D-alanine => UDP-N-acetylmuramoyl-L-alanyl-D-glutamyl-6-carboxy-L-lysyl-D-alanyl-D-alanine. ATP + UDP-N-acetylmuramoyl-L-alanyl-gamma-D-glutamyl-meso-2,6-diaminopimelate + D-Alanyl-D-alanine <=> ADP + Orthophosphate + UDP-N-acetylmuramoyl-L-alanyl-D-glutamyl-6-carboxy-L-lysyl-D-alanyl-D-alanine (R04617, EC 6.3.2.10). Catalysed by UDP-N-acetylmuramoyl-tripeptide--D-alanyl-D-alanine ligase: DVJ78_12955.
UDP-N-acetylmuramoyl-L-alanyl-D-glutamyl-6-carboxy-L-lysyl-D-alanyl-D-alanine + di-trans,poly-cis-Undecaprenyl phosphate => Undecaprenyl-diphospho-N-acetylmuramoyl-L-alanyl-D-glutamyl-meso-2,6-diaminopimeloyl-D-alanyl-D-alanine. UDP-N-acetylmuramoyl-L-alanyl-D-glutamyl-6-carboxy-L-lysyl-D-alanyl-D-alanine + di-trans,poly-cis-Undecaprenyl phosphate <=> UMP + Undecaprenyl-diphospho-N-acetylmuramoyl-L-alanyl-D-glutamyl-meso-2,6-diaminopimeloyl-D-alanyl-D-alanine (R05630, EC 2.7.8.13). Catalysed by phospho-N-acetylmuramoyl-pentapeptide-transferase: DVJ78_12950.
Undecaprenyl-diphospho-N-acetylmuramoyl-L-alanyl-D-glutamyl-meso-2,6-diaminopimeloyl-D-alanyl-D-alanine => Undecaprenyl-diphospho-N-acetylmuramoyl-(N-acetylglucosamine)-L-alanyl-D-glutamyl-meso-2,6-diaminopimeloyl-D-alanyl-D-alanine. Undecaprenyl-diphospho-N-acetylmuramoyl-L-alanyl-D-glutamyl-meso-2,6-diaminopimeloyl-D-alanyl-D-alanine + UDP-N-acetyl-alpha-D-glucosamine <=> Undecaprenyl-diphospho-N-acetylmuramoyl-(N-acetylglucosamine)-L-alanyl-D-glutamyl-meso-2,6-diaminopimeloyl-D-alanyl-D-alanine + UDP (R05032, EC 2.4.1.227). Catalysed by UDP-N-acetylglucosamine--N-acetylmuramyl-(pentapeptide) pyrophosphoryl-undecaprenol N-acetylglucosamine transferase: DVJ78_12935.
UDP-N-acetyl-3-(1-carboxyvinyl)-D-glucosamine => UDP-N-acetylmuramate. UDP-N-acetylmuramate + NADP+ <=> UDP-N-acetyl-3-(1-carboxyvinyl)-D-glucosamine + NADPH + H+ (R03192, EC 1.3.1.98). Catalysed by UDP-N-acetylmuramate dehydrogenase: DVJ78_06555.
D-Alanine <=> D-Alanyl-D-alanine. ATP + 2 D-Alanine <=> ADP + Orthophosphate + D-Alanyl-D-alanine (R01150, EC 6.3.2.4). Catalysed by D-alanine-D-alanine ligase: DVJ78_08915, DVJ78_02560.
trans,trans-Farnesyl diphosphate => di-trans,poly-cis-Undecaprenyl diphosphate. trans,trans-Farnesyl diphosphate + 8 Isopentenyl diphosphate <=> di-trans,poly-cis-Undecaprenyl diphosphate + 8 Diphosphate (R06447, EC 2.5.1.31). Catalysed by undecaprenyl diphosphate synthase: DVJ78_10860.
di-trans,poly-cis-Undecaprenyl diphosphate => di-trans,poly-cis-Undecaprenyl phosphate. di-trans,poly-cis-Undecaprenyl diphosphate + H2O <=> di-trans,poly-cis-Undecaprenyl phosphate + Orthophosphate (R05627, EC 3.6.1.27). Catalysed by undecaprenyl-diphosphatase: DVJ78_12005.

## Other genes on the map
DVJ78_12965: penicillin-binding protein 2 [K03587; EC 3.4.16.4]
DVJ78_02410: penicillin-binding protein 2 [K05364]
DVJ78_14455: hypothetical protein [K07258; EC 3.4.16.4]
DVJ78_11970: D-alanyl-D-alanine carboxypeptidase [K07258; EC 3.4.16.4]
DVJ78_07610: D-alanyl-D-alanine carboxypeptidase/D-alanyl-D-alanine-endopeptidase [K07259; EC 3.4.16.4, 3.4.21.-]
dacB (DVJ78_06930): D-alanyl-D-alanine carboxypeptidase/D-alanyl-D-alanine-endopeptidase [K07259; EC 3.4.16.4, 3.4.21.-]
DVJ78_00120: D-alanyl-D-alanine carboxypeptidase family protein [K07260; EC 3.4.17.14]
